L-arginine biosynthesis in Puniceibacterium antarcticum

Class: Amino-acid biosynthesis. Proteins placed by automatic annotation (unreviewed entries).

Sub-pathway: N(2)-acetyl-L-ornithine from L-glutamate
Step 1 of 4: amino-acid N-acetyltransferase (EC 2.3.1.1); glutamate N-acetyltransferase (EC 2.3.1.35). Genes: argJ (P775_23640, A0A2G8R811)
  L-glutamate + acetyl-CoA = N-acetyl-L-glutamate + CoA + H(+) [RHEA:24292]
  N(2)-acetyl-L-ornithine + L-glutamate = N-acetyl-L-glutamate + L-ornithine [RHEA:15349]
Step 2 of 4: acetylglutamate kinase (EC 2.7.2.8). Genes: argB (P775_17015, A0A2G8RBL7)
  N-acetyl-L-glutamate + ATP = N-acetyl-L-glutamyl 5-phosphate + ADP [RHEA:14629]
Step 3 of 4: N-acetyl-gamma-glutamyl-phosphate reductase (EC 1.2.1.38). Genes: argC (P775_14405, A0A2G8RCN3)
  N-acetyl-L-glutamate 5-semialdehyde + phosphate + NADP(+) = N-acetyl-L-glutamyl 5-phosphate + NADPH + H(+) [RHEA:21588]
Step 4 of 4: acetylornithine transaminase (EC 2.6.1.11). Genes: argD (P775_10820, A0A2G8RF84)
  N(2)-acetyl-L-ornithine + 2-oxoglutarate = N-acetyl-L-glutamate 5-semialdehyde + L-glutamate [RHEA:18049]

Sub-pathway: carbamoyl phosphate from bicarbonate
Step 1 of 1: carbamoyl-phosphate synthase (glutamine-hydrolyzing) (EC 6.3.5.5). Genes: carA (P775_18415, A0A2G8RAI4)
  hydrogencarbonate + L-glutamine + 2 ATP + H2O = carbamoyl phosphate + L-glutamate + 2 ADP + phosphate + 2 H(+) [RHEA:18633]
  L-glutamine + H2O = L-glutamate + NH4(+) [RHEA:15889]
Step 1 of 1: carbamoyl-phosphate synthase (glutamine-hydrolyzing) (EC 6.3.5.5); carbamoyl-phosphate synthase (ammonia) (EC 6.3.4.16). Genes: carB (P775_03000, A0A2G8RJG2)
  hydrogencarbonate + L-glutamine + 2 ATP + H2O = carbamoyl phosphate + L-glutamate + 2 ADP + phosphate + 2 H(+) [RHEA:18633]
  hydrogencarbonate + NH4(+) + 2 ATP = carbamoyl phosphate + 2 ADP + phosphate + 2 H(+) [RHEA:18029]

Sub-pathway: L-arginine from L-ornithine and carbamoyl phosphate
Step 2 of 3: argininosuccinate synthase (EC 6.3.4.5). Genes: argG (P775_02015, A0A2G8RJM7)
  L-citrulline + L-aspartate + ATP = 2-(N(omega)-L-arginino)succinate + AMP + diphosphate + H(+) [RHEA:10932]
Step 3 of 3: argininosuccinate lyase (EC 4.3.2.1). Genes: argH (P775_07600, A0A2G8RH10)
  2-(N(omega)-L-arginino)succinate = fumarate + L-arginine [RHEA:24020]
